Pathway: Benzoate degradation - Xenorhabdus bovienii CS03
KEGG pathway xbv00362
Organism: Xenorhabdus bovienii CS03 (Prokaryotes > Bacteria > Enterobacteria > Xenorhabdus)
Projected from a reference pathway through KEGG orthologs, so not all of it need apply to this organism.
Class: Metabolism > Xenobiotics biodegradation and metabolism

Reactions
- Cyclohexane-1-carboxylate => trans-4-Hydroxycyclohexanecarboxylate. Cyclohexane-1-carboxylate + 2 Reduced ferredoxin + Oxygen + 2 H+ <=> trans-4-Hydroxycyclohexanecarboxylate + 2 Oxidized ferredoxin + H2O (R13327, EC 1.14.15.40). Catalysed by ferredoxin, 2Fe-2S: fdx (XBW1_1781).
- 2-Hydroxymuconate <=> gamma-Oxalocrotonate (R03966, EC 5.3.2.6). Catalysed by 4-oxalocrotonate tautomerase: XBW1_0245.
- 3-Oxoadipyl-CoA => Succinyl-CoA + Acetyl-CoA. Succinyl-CoA + Acetyl-CoA <=> CoA + 3-Oxoadipyl-CoA (R00829, EC 2.3.1.16). Catalysed by acetyl-CoA acyltransferase: fadI (XBW1_1858), fadA (XBW1_4066).
- 3-Hydroxypimeloyl-CoA => 3-Oxopimeloyl-CoA. 3-Hydroxypimeloyl-CoA + NAD+ <=> 3-Oxopimeloyl-CoA + NADH + H+ (R05305, EC 1.1.1.35). Catalysed by 3-hydroxyacyl-CoA dehydrogenase / enoyl-CoA hydratase / 3-hydroxybutyryl-CoA epimerase: fadJ (XBW1_1859); 3-hydroxyacyl-CoA dehydrogenase / enoyl-CoA hydratase / 3-hydroxybutyryl-CoA epimerase / enoyl-CoA isomerase: fadB (XBW1_4065).
- 3-Oxopimeloyl-CoA => Glutaryl-CoA. 3-Oxopimeloyl-CoA + CoA <=> Glutaryl-CoA + Acetyl-CoA (R05586, EC 2.3.1.16). Catalysed by acetyl-CoA acyltransferase: fadI, fadA.
- Crotonoyl-CoA => (S)-3-Hydroxybutanoyl-CoA. (S)-3-Hydroxybutanoyl-CoA <=> Crotonoyl-CoA + H2O (R03026, EC 4.2.1.17). Catalysed by enoyl-CoA hydratase: paaF (XBW1_0159); 3-hydroxyacyl-CoA dehydrogenase / enoyl-CoA hydratase / 3-hydroxybutyryl-CoA epimerase: fadJ; 3-hydroxyacyl-CoA dehydrogenase / enoyl-CoA hydratase / 3-hydroxybutyryl-CoA epimerase / enoyl-CoA isomerase: fadB.
- (S)-3-Hydroxybutanoyl-CoA => Acetoacetyl-CoA. (S)-3-Hydroxybutanoyl-CoA + NADP+ <=> Acetoacetyl-CoA + NADPH + H+ (R01976, EC 1.1.1.157). Catalysed by 3-hydroxybutyryl-CoA dehydrogenase: paaH (XBW1_0157), xcnB (XBW1_0726), hbd (XBW1_2552).
- Acetoacetyl-CoA => Acetyl-CoA. 2 Acetyl-CoA <=> CoA + Acetoacetyl-CoA (R00238, EC 2.3.1.16). Catalysed by acetyl-CoA acyltransferase: fadI, fadA.
- 3-Hydroxybenzoate => 2,5-Dihydroxybenzoate. 3-Hydroxybenzoate + Oxygen + NADH + H+ <=> 2,5-Dihydroxybenzoate + NAD+ + H2O (R02589, EC 1.14.13.24). Catalysed by 3-hydroxybenzoate 6-monooxygenase: mhbM (XBW1_2121).

Compounds on the reference map, across all species
Pyruvate; Acetyl-CoA; Oxaloacetate; Acetaldehyde; Catechol; Succinyl-CoA; Phenol; 4-Hydroxybenzoate; Benzoate; 2,3-Dihydroxybenzoate; 3,4-Dihydroxybenzoate; Acetoacetyl-CoA; Benzoyl-CoA; Glutaryl-CoA; Hydroquinone; 3-Hydroxybenzoate; 2-Hydroxy-2,4-pentadienoate; 2,5-Dihydroxybenzoate; 2-Hydroxymuconate semialdehyde; 3-Oxoadipate; Crotonoyl-CoA; Pimeloyl-CoA; (S)-3-Hydroxybutanoyl-CoA; 3-Carboxy-cis,cis-muconate; 2-Carboxy-2,5-dihydro-5-oxofuran-2-acetate; Benzene; Resorcinol; 2-Maleylacetate; 3-Oxoadipyl-CoA; Glutaconyl-1-CoA; cis,cis-Muconate; 2-Hydroxymuconate; 4-Methoxybenzoate; Benzene-1,2,4-triol; 4-Hydroxybenzoyl-CoA; gamma-Oxalocrotonate; 2-Oxo-2,3-dihydrofuran-5-acetate; 4-Hydroxy-2-oxopentanoate; 2-Pyrone-4,6-dicarboxylate; 3-Hydroxy-cis,cis-muconate; 4-Oxocyclohexanecarboxylate; cis-1,2-Dihydrobenzene-1,2-diol; 4-Carboxy-4-hydroxy-2-oxoadipate; (1E,3E)-4-Hydroxybuta-1,3-diene-1,2,4-tricarboxylate; trans-4-Hydroxycyclohexanecarboxylate; (1E)-4-Oxobut-1-ene-1,2,4-tricarboxylate; 3-Carboxy-2-hydroxymuconate semialdehyde; 4-Carboxy-2-hydroxymuconate semialdehyde; 3-Carboxy-2,5-dihydro-5-oxofuran-2-acetate; 2-Hydroxy-2-hydropyrone-4,6-dicarboxylate; Parapyruvate; 4-Methylene-2-oxoglutarate; (1R,6S)-1,6-Dihydroxycyclohexa-2,4-diene-1-carboxylate; Cyclohexa-1,5-diene-1-carbonyl-CoA; 2-Aminobenzenesulfonate; 3-Sulfocatechol; 3-Hydroxypimeloyl-CoA; 3-Oxopimeloyl-CoA; 6-Carboxyhex-2-enoyl-CoA; 6-Hydroxycyclohex-1-ene-1-carbonyl-CoA; Cyclohexa-2,5-diene-1-carbonyl-CoA; Cyclohexa-1,4-diene-1-carbonyl-CoA; Cyclohex-1-ene-1-carbonyl-CoA; 2-Hydroxycyclohexane-1-carbonyl-CoA; 2-Oxocyclohexane-1-carbonyl-CoA; 6-Oxocyclohex-1-ene-1-carbonyl-CoA; Cyclohexane-1-carboxylate; Cyclohexane-1-carbonyl-CoA; 5-Carboxy-2-pentenoyl-CoA; (S)-5-Oxo-2,5-dihydrofuran-2-acetate; 3,4-Didehydroadipyl-CoA; 3,4-Didehydroadipyl-CoA semialdehyde; 2,3-Epoxy-2,3-dihydrobenzoyl-CoA; 2,6-Dihydroxybenzoate; cis-4-Hydroxycyclohexane-1-carboxylate; 4-Oxocyclohex-2-ene-1-carboxylate; 4-Oxocyclohex-2,5-dienecarboxylate

Related pathways
- Glycolysis / Gluconeogenesis; Citrate cycle (TCA cycle); Tyrosine metabolism; Phenylalanine metabolism; Aminobenzoate degradation; Folate biosynthesis
